EMBL GEMs Asanoa ishikariensis DSM 44718: Aromatic Compounds Degradation, B Ketoadipate pathway
Organism: Asanoa ishikariensis DSM 44718
6 reactions and 6 genes.
The model file names no subsystems; reactions are grouped by the subsystem or pathway that their identifiers have in BiGG, VMH, KEGG or MetaCyc, so a group may be only a fragment of its pathway.

1. 4 hydroxybenzoate NADPHoxygen oxidoreductase  3 hydroxylating, EC 1.14.13.33
   4-Hydroxybenzoate + H+ + NADPH + O2 -> H2O + NADP+ + 3,4-Dihydroxybenzoate  (cytosol)
   Genes: WP_090797455.1

2. Protocatechuate 3 4 dioxygenase, EC 1.13.11.3
   O2 + 3,4-Dihydroxybenzoate -> 2 H+ + Cis,cis-Butadiene-1,2,4-tricarboxylate  (cytosol)
   Genes: WP_090793119.1 and WP_090793123.1

3. MUCCY kt, EC 5.5.1.2
   H+ + Cis,cis-Butadiene-1,2,4-tricarboxylate -> 4-Carboxymuconolactone  (cytosol)
   Genes: WP_090801476.1

4. 4CMLCL kt, EC 4.1.1.44
   H+ + 4-Carboxymuconolactone -> CO2 + 5-Oxo-4,5-dihydrofuran-2-acetate  (cytosol)
   Genes: WP_090793112.1

5. 3-oxoadipate enol-lactone hydrolase, EC 3.1.1.24
   H2O + 5-Oxo-4,5-dihydrofuran-2-acetate -> H+ + 3-Oxoadipate  (cytosol)
   Genes: WP_090796699.1

6. 3-oxoadipate CoA-transferase, EC 2.8.3.6
   Succinyl-CoA + 3-Oxoadipate -> 3-Oxoadipyl-CoA + Succinate  (cytosol)

Genes: WP_090793112.1, WP_090797455.1, WP_090801476.1, WP_090796699.1, WP_090793119.1, WP_090793123.1